Organism: Streptomyces paromomycinus. Proteins placed by automatic annotation (unreviewed entries).

Sub-pathway: AMP from ADP
Step 1 of 1: adenylate kinase (EC 2.7.4.3). Genes: adk (GKJPGBOP_04669, A0A401W6I7)
  AMP + ATP = 2 ADP [RHEA:12973]

Sub-pathway: AMP from adenine
Step 1 of 1: adenine phosphoribosyltransferase (EC 2.4.2.7). Genes: apt_2 (GKJPGBOP_06959, A0A401WCY4), apt_3 (GKJPGBOP_07944, A0A401WFS9)
  AMP + diphosphate = 5-phospho-alpha-D-ribose 1-diphosphate + adenine [RHEA:16609]

Pathway: AMP biosynthesis via salvage pathway (purine metabolism) in Streptomyces paromomycinus.
